Carnitine biosynthesis in Macrostomum lignano

Class: Amine and polyamine biosynthesis. Proteins placed by automatic annotation (unreviewed entries).

Member: trimethyllysine dioxygenase (EC 1.14.11.8). Genes: BOX15_Mlig001021g1 (A0A267EXN4), BOX15_Mlig001021g5 (A0A267FJ06)
  N(6),N(6),N(6)-trimethyl-L-lysine + 2-oxoglutarate + O2 = (3S)-3-hydroxy-N(6),N(6),N(6)-trimethyl-L-lysine + succinate + CO2 [RHEA:14181]
Other members. Genes: A0A1I8FVG6, A0A1I8FW85, A0A1I8G041, A0A1I8GUR4, A0A1I8HQ52, A0A1I8J0Y8, A0A1I8J200, A0A1I8J5F9, BOX15_Mlig006675g3 (A0A267E596), BOX15_Mlig006675g2 (A0A267EHA0), BOX15_Mlig006675g1 (A0A267EJE0), BOX15_Mlig002226g2 (A0A267FLB8), BOX15_Mlig002334g1 (A0A267FYH2), BOX15_Mlig002226g1 (A0A267GJF0), BOX15_Mlig022732g1 (A0A267GX51)
